EMBL GEMs Pseudomonas guangdongensis CCTCC 2012022: Oxidative Phosphorylation
Organism: Pseudomonas guangdongensis CCTCC 2012022
21 reactions and 42 genes.
The model file names no subsystems; reactions are grouped by the subsystem or pathway that their identifiers have in BiGG, VMH, KEGG or MetaCyc, so a group may be only a fragment of its pathway.

- ADP [cytosol] + Phosphate [cytosol] + 4 H+ [periplasm] => ATP [cytosol] + 3 H+ [cytosol] + H2O [cytosol]. ATP synthase (four protons for one ATP) (periplasm) (EC 3.6.3.14), encoded by WP_003241387.1 and WP_090212693.1 and WP_090212694.1 and WP_090212696.1 and WP_090212698.1 and WP_090212700.1 and WP_090212701.1 and WP_090212703.1.
- 2 H+ [cytosol] + 0.5 O2 [cytosol] + Ubiquinol-8 [cytosol] => H2O [cytosol] + Ubiquinone-8 [cytosol] + 2 H+ [extracellular space]. Cytochrome oxidase bd (ubiquinol-8: 2 protons), encoded by WP_090214737.1 and WP_090214739.1.
- 2 H+ [cytosol] + 0.5 O2 [cytosol] + Ubiquinol-8 [cytosol] => H2O [cytosol] + Ubiquinone-8 [cytosol] + 2 H+ [periplasm]. Cytochrome oxidase bd (ubiquinol-8: 2 protons) (periplasm), encoded by WP_090214737.1 and WP_090214739.1.
- Ubiquinone-8 [cytosol] + D-Glucose [periplasm] + H2O [periplasm] => Ubiquinol-8 [cytosol] + D-Gluconate [periplasm] + H+ [periplasm]. Glucose dehydrogenase (ubiquinone-8 as acceptor) (periplasm), encoded by WP_090214080.1.
- L-Lactate + Ubiquinone-8 => Pyruvate + Ubiquinol-8 in the cytosol. L-Lactate dehydrogenase (ubiquinone) (EC 1.1.2.3), encoded by WP_090213209.1.
- H+ + NADH + Ubiquinone-8 => NAD+ + Ubiquinol-8 in the cytosol. NADH dehydrogenase (ubiquinone-8 ), encoded by WP_090211542.1.
- H+ + NADPH + Ubiquinone-8 => NADP+ + Ubiquinol-8 in the cytosol. NADPH Quinone Reductase (Ubiquinone-8), encoded by WP_090212769.1.
- NAD+ + NADPH => NADH + NADP+ in the cytosol. NAD transhydrogenase (EC 1.6.1.3), encoded by WP_090214172.1 or (WP_090214684.1 and WP_090214689.1) or (WP_090214684.1 and WP_090215403.1) or (WP_090214689.1 and WP_090215406.1).
- H+ + NADPH + Ubiquinone => NADP+ + Ubiquinol in the cytosol. QRr, encoded by WP_090214447.1.
- Ubiquinone-8 + Succinate => Fumarate + Ubiquinol-8 in the cytosol. Succinate dehydrogenase (irreversible), encoded by WP_090214810.1 and WP_090214812.1 and WP_090214814.1 and WP_090214817.1.
- NADH [cytosol] + NADP+ [cytosol] + 2 H+ [extracellular space] => 2 H+ [cytosol] + NAD+ [cytosol] + NADPH [cytosol]. NAD(P) transhydrogenase (EC 1.6.1.1), encoded by (WP_090214684.1 and WP_090214689.1) or (WP_090214689.1 and WP_090215406.1).
- NADH [cytosol] + NADP+ [cytosol] + 2 H+ [periplasm] => 2 H+ [cytosol] + NAD+ [cytosol] + NADPH [cytosol]. NAD(P) transhydrogenase (periplasm) (EC 1.6.1.1), encoded by (WP_090214684.1 and WP_090214689.1) or (WP_090214689.1 and WP_090215406.1).
- H+ + NADPH + Oxidized thioredoxin => NADP+ + Reduced thioredoxin in the cytosol. Thioredoxin reductase (NADPH) (EC 1.8.1.9), encoded by WP_090211926.1 or WP_090212289.1 or WP_090213517.1 or WP_090215475.1 or (WP_090211926.1 and WP_090215475.1) or (WP_090212908.1 and WP_090215475.1) or (WP_090213092.1 and WP_090215475.1).
- 0.5 O2 + 2 Ferrocytochrome c C42H53FeN8O6S2 => H2O + 2 Ferricytochrome c in the cytosol. CYO1b, encoded by (WP_090212646.1 and WP_090212648.1 and WP_090212649.1 and WP_090212650.1) or (WP_090214768.1 and WP_090214770.1 and WP_090214773.1 and WP_090214775.1).
- 2 H+ [cytosol] + Ubiquinol-8 [cytosol] + 2 Ferricytochrome c [cytosol] => Ubiquinone-8 [cytosol] + 2 H+ [periplasm] + 2 Ferrocytochrome c C42H53FeN8O6S2 [cytosol]. CYO1 KT, encoded by WP_090211324.1 and WP_090211325.1 and WP_090211327.1.
- 2 H+ [cytosol] + Menaquinol 8 [cytosol] + 0.5 O2 [cytosol] => H2O [cytosol] + Menaquinone 8 [cytosol] + 2 H+ [periplasm]. Cytochrome oxidase bd (menaquinol-8: 2 protons) (periplasm), encoded by WP_090214737.1 and WP_090214739.1.
- L-Lactate + Menaquinone 8 => Menaquinol 8 + Pyruvate in the cytosol. L-Lactate dehydrogenase (menaquinone) (EC 1.1.2.3), encoded by WP_090213209.1.
- 2 H+ [cytosol] + Menaquinol 8 [cytosol] + Nitrate [cytosol] => H2O [cytosol] + Menaquinone 8 [cytosol] + Nitrite [cytosol] + 2 H+ [periplasm]. Nitrate reductase (Menaquinol-8) (periplasm), no gene assigned.
- H+ + Menaquinone 8 + NADH => Menaquinol 8 + NAD+ in the cytosol. NADH dehydrogenase (menaquinone-8 & 0 protons), encoded by WP_090211204.1.
- Menaquinol 8 [cytosol] + Tetrathionate [periplasm] => Menaquinone 8 [cytosol] + 2 H+ [periplasm] + 2 Thiosulfate [periplasm]. Tetrathionate Dehydrogenase menaquinone 8  periplasm, no gene assigned.
- H+ + Menaquinone 8 + NADPH => Menaquinol 8 + NADP+ in the cytosol. NADPH Quinone Reductase (Menaquinone-8), encoded by WP_090211204.1.